EMBL GEMs Sulfuritalea hydrogenivorans sk43H DSM 22779: Glycine, serine, alanine, and threonine metabolism
Organism: Sulfuritalea hydrogenivorans sk43H DSM 22779
3 reactions and 2 genes.
The model file names no subsystems; reactions are grouped by the subsystem or pathway that their identifiers have in BiGG, VMH, KEGG or MetaCyc, so a group may be only a fragment of its pathway.

1. HSDx, EC 1.1.1.3
   L-Homoserine + NAD+ <-> L-Aspartate 4-semialdehyde + H+ + NADH  (cytosol)
   Genes: WP_041098312.1

2. L-allo-Threonine Aldolase, EC 4.1.2.5
   L-Allo-threonine -> Acetaldehyde + Glycine  (cytosol)
   Genes: WP_041097123.1

3. Threonine aldolase, EC 4.1.2.5
   L-Threonine -> Acetaldehyde + Glycine  (cytosol)
   Genes: WP_041097123.1

Genes: WP_041098312.1, WP_041097123.1